Biotin biosynthesis in Glaciecola punicea ACAM 611

Class: Cofactor biosynthesis. Proteins placed by automatic annotation (unreviewed entries).

Sub-pathway: 7,8-diaminononanoate from 8-amino-7-oxononanoate (SAM route)
Step 1 of 1: adenosylmethionine--8-amino-7-oxononanoate transaminase (EC 2.6.1.62). Genes: bioA (GPUN_1634, H5TBS4)
  (8S)-8-amino-7-oxononanoate + S-adenosyl-L-methionine = S-adenosyl-4-methylsulfanyl-2-oxobutanoate + (7R,8S)-7,8-diammoniononanoate [RHEA:16861]
